EMBL GEMs Chryseobacterium daeguense DSM 19388, a genome-scale metabolic model of Chryseobacterium daeguense DSM 19388: subsystems with one or two reactions
The model file names no subsystems; reactions are grouped by the subsystem or pathway that their identifiers have in BiGG, VMH, KEGG or MetaCyc, so a group may be only a fragment of its pathway.

- 2-Oxoglutarate + H+ + Isochorismate => 2-Succinyl-6-hydroxy-2,4-cyclohexadiene-1-carboxylate + CO2 + Pyruvate in the cytosol. 2 succinyl 6 hydroxy 2 4 cyclohexadiene 1 carboxylate synthase (EC 2.2.1.9, 2.5.1.64, 4.1.1.71), encoded by WP_027378744.1.
Subsystem: Ubiquinone and other terpenoid-quinone biosynthesis

- CoA + 3-Oxoadipyl-CoA => Acetyl-CoA + Succinyl-CoA in the cytosol. 3-oxoadipyl-CoA thiolase (EC 2.3.1.174), encoded by WP_027380223.1.
Subsystem: Benzoate degradation

- Crotonoyl-CoA + H+ + NADH => Butanoyl-CoA + NAD+ in the cytosol. Acyl-CoA dehydrogenase (butanoyl-CoA) (EC 1.3.99.2), encoded by WP_027378291.1 or WP_027379373.1 or WP_027379436.1.
- H+ + Trans-Hex-2-enoyl-CoA + NADH => Hexanoyl-CoA (n-C6:0CoA) + NAD+ in the cytosol. Acyl-CoA dehydrogenase (hexanoyl-CoA) (EC 1.3.1.44), encoded by WP_027378291.1.
Subsystem: Fatty Acid Degradation

- ATP + CoA + Propionate (n-C3:0) => AMP + Propanoyl-CoA + Diphosphate in the cytosol. Acetyl-CoA synthase (propionate) (EC 6.2.1.17), encoded by WP_027378493.1.
Subsystem: Propanoate metabolism

- ATP + Deoxycytidine => ADP + DCMP + H+ in the cytosol. Deoxycytidine kinase (EC 2.7.1.145, 2.7.1.213, 2.7.1.74), encoded by WP_027380752.1.
Subsystem: Nucleotides and nucleic acids

- DAMP + DATP <=> 2 DADP in the cytosol. Adenylate kinase (d form), encoded by WP_027379133.1.
- ATP + H+ + Sulfate => Adenosine 5'-phosphosulfate + Diphosphate in the cytosol. Sulfate adenylyltransferase (EC 2.7.7.4), encoded by WP_027378347.1 and WP_027378348.1.
Subsystem: Nucleotides

- 5-amino-1-(5-phospho-D-ribosyl)imidazole + H2O => 4-Amino-5-hydroxymethyl-2-methylpyrimidine + Glycolaldehyde + 0.5 O2 + Phosphate in the cytosol. 4 amino 5 hydroxymethyl 2 methylpyrimidine synthetase, encoded by WP_027378859.1.
Subsystem: Coenzymes and prosthetic groups

- 5-amino-1-(5-phospho-D-ribosyl)imidazole + CO2 <=> 5-amino-1-(5-phospho-D-ribosyl)imidazole-4-carboxylate + H+ in the cytosol. Phosphoribosylaminoimidazole carboxylase (EC 4.1.1.21), encoded by WP_027380618.1 and WP_027380621.1.
Subsystem: IMP Biosynthesis

- NAD+ + Dihydrolipoamide => H+ + NADH + Lipoamide in the cytosol. Pyruvate dehydrogenase (dihydrolipoamide dehydrogenase) reversible (EC 1.8.1.4), encoded by WP_027381646.1.
- 2-Oxoglutarate + H+ + Lipoamide <=> CO2 + S Succinyldihydrolipoamide in the cytosol. Oxoglutarate dehydrogenase (lipoamide) (EC 1.2.4.2), encoded by WP_027381605.1.
Subsystem: TCA cycle

- D-Glyceraldehyde + H+ + NADPH => Glycerol + NADP+ in the cytosol. Alcohol dehydrogenase  glycerol  NADP (EC 1.1.1.72), encoded by WP_027381752.1.
Subsystem: Glycerolipid metabolism

- Hydrogen peroxide + Methanol => Formaldehyde + 2 H2O in the cytosol. Peroxidase (multiple substrates) (EC 1.11.1.7), encoded by WP_027379931.1.
- Formaldehyde + H2O + NAD+ => Formate + 2 H+ + NADH in the cytosol. Aldehyde dehydrogenase  formaldehyde  NAD (EC 1.2.1.46), encoded by WP_027381385.1.
Subsystem: Redox Metabolism

- H2O + NAD+ + Indole 3 acetaldehyde => 2 H+ + NADH + Indole 3 acetate in the cytosol. Aldehyde dehydrogenase (indole-3-acetaldehyde, NAD) (EC 1.2.1.3), no gene assigned.
- 2-Oxoglutarate + L-Tryptophan <=> L-Glutamate + Indolepyruvate in the cytosol. Tryptophan transaminase (EC 2.6.1.27), encoded by WP_027379333.1.
Subsystem: Tryptophan metabolism

- Allantoin [extracellular space] + H+ [extracellular space] <=> Allantoin [cytosol] + H+ [cytosol]. Allantoin transport in via proton symport, no gene assigned.
- ATP + Deoxyadenosine => ADP + DAMP + H+ in the cytosol. Deoxyadenosine kinase (EC 2.7.1.76), encoded by WP_027380752.1.
Subsystem: Purine metabolism

- 199 H2O + Amylose (n=300 repeat units, alpha-1,4-glc) => 100 D-Glucose + 100 Maltose in the extracellular space. Amylose hydrolysis by alpha-1,4-amylase, encoded by WP_027378444.1.
Subsystem: Starch metabolism

- Chorismate + Ammonium => Anthranilate + H+ + H2O + Pyruvate in the cytosol. Anthranilate synthase 2 (EC 4.1.3.27), encoded by WP_027378368.1 and WP_027378369.1.
Subsystem: Phenylalanine, tyrosine and tryptophan biosynthesis

- Adenosine 5'-phosphosulfate + Reduced thioredoxin => AMP + 2 H+ + Sulfite + Oxidized thioredoxin in the cytosol. Adenosine 5'-phosphosulfate reductase; (EC 1.8.4.10), encoded by WP_027378346.1.
Subsystem: Sulfur metabolism

- L-Arginine + H2O => Ornithine + Urea in the cytosol. Arginase (EC 3.5.3.1), encoded by WP_027381631.1.
Subsystem: Urea cycle/amino group metabolism

- 2 H2O + Cyanophycin (multi-Larginyl-poli [L--aspartic acid]) polimer (n+2) => L-Arginine + L-Aspartate + Cyanophycin (multi-Larginyl-poli [L--aspartic acid]) polimer (n) in the cytosol. Cyanophycinase, encoded by WP_034753436.1.
- L-Arginine + L-Aspartate + 2 ATP + Cyanophycin (multi-Larginyl-poli [L--aspartic acid]) polimer (n) => 2 ADP + 2 H+ + 2 Phosphate + Cyanophycin (multi-Larginyl-poli [L--aspartic acid]) polimer (n+2) in the cytosol. Cyanophycin sinthetase, encoded by WP_027381621.1.
Subsystem: cyanophycin metabolism

- 4 H+ [cytosol] + 0.5 O2 [cytosol] + Menaquinol 7 [cytosol] => H2O [cytosol] + 4 H+ [extracellular space] + Menaquinone 7 [cytosol]. Menauinol oxidase  72 protons, no gene assigned.
- H+ + NADH + Menaquinone 7 => NAD+ + Menaquinol 7 in the cytosol. NADH dehydrogenase  Menaquinone 7  no proton, encoded by WP_027380957.1.
Subsystem: Membrane bioenergetics

- D-Alanine + H2O + O2 => Hydrogen peroxide + Ammonium + Pyruvate in the cytosol. D amino acid oxidase (EC 1.4.3.3), encoded by WP_027380004.1.
- L-Alanine + Reduced glutathione => Cys-Gly + 5 L Glutamyl L alanine in the cytosol. G glutamyltransferase (EC 2.3.2.2), encoded by WP_027378384.1.
Subsystem: Other Amino Acid Metabolism

- Dihydroneopterin => Glycolaldehyde + 2 Amino 4 hydroxy 6 hydroxymethyl 7 8 dihydropteridine in the cytosol. Dihydroneopterin aldolase, encoded by WP_027379954.1 or WP_027379982.1.
- 4-Aminobenzoate + 2 Amino 4 hydroxy 6 hydroxymethyl 7 8 dihydropteridine => Dihydropteroate + H2O in the cytosol. Dihydropteroate synthase, encoded by WP_027378246.1.
Subsystem: Folate biosynthesis

- (S)-Dihydroorotate + Menaquinone 6 <=> Orotate + Menaquinol 6 in the cytosol. DHORD3 (EC 1.3.3.1), encoded by WP_027380493.1.
Subsystem: UTP/CTP de novo Synthesis

- Farnesyl diphosphate + 7 Isopentenyl diphosphate => 7 Diphosphate + All trans Decaprenyl diphosphate in the cytosol. Decaprenyl synthase (EC 2.5.1.91), encoded by WP_027378944.1.
- Isopentenyl diphosphate + All trans Decaprenyl diphosphate => Diphosphate + Undecaprenyl diphosphate in the cytosol. Undecaprenyl-diphosphate synthase, encoded by WP_027378944.1.
Subsystem: Polyprenyl Metabolism

- ATP + CoA + Hexadecanoate (n-C16:0) => AMP + Palmitoyl-CoA (n-C16:0CoA) + Diphosphate in the cytosol. Fatty acid  CoA ligase  hexadecanoate (EC 6.2.1.3), encoded by WP_027378290.1.
Subsystem: Fatty acid activation

- D-Galactarate [extracellular space] + H+ [extracellular space] <=> D-Galactarate [cytosol] + H+ [cytosol]. D-galactarte transport via proton symport, reversible, no gene assigned.
Subsystem: Putative Transporters

- Alpha-D-Galactose 1-phosphate + H+ + UTP <=> Diphosphate + UDPgalactose in the cytosol. Galactose 1 phosphate uridylyltransferase (EC 2.7.7.64), encoded by WP_051289230.1.
Subsystem: Galactose metabolism

- 5,6,7,8-Tetrahydrofolate + S Aminomethyldihydrolipoylprotein => 5,10-Methylenetetrahydrofolate + Ammonium + Dihydrolipolprotein in the cytosol. Glycine cleavage complex (EC 2.1.2.10), encoded by WP_027380708.1 or (WP_027378404.1 and WP_027380178.1).
Subsystem: One carbon pool by folate

- 5 L Glutamyl L alanine => L-Alanine + 5-Oxoproline in the cytosol. GGLUCT2, no gene assigned.
Subsystem: Membrane Metabolism

- 3 H2O + Beta-1,3/1,4-glucan (Barley, n=4, Glc beta1->3,4 Glc) => 4 D-Glucose in the cytosol. Glucan hydrolysis by beta-1,4- and beta-1,3 glucosidase, encoded by WP_027379495.1 or WP_027380556.1 or WP_027380667.1.
- 5 H2O + Beta-1,3/1,4-glucan (Barley, n=6, Glc beta1->3,4 Glc) => 6 D-Glucose in the cytosol. Glucan hydrolysis by beta-1,4- and beta-1,3 glucosidase, encoded by WP_027379495.1 or WP_027380556.1 or WP_027380667.1.
Subsystem: Glucan Metabolism

- ATP + (R)-Glycerate => 3-Phospho-D-glycerate + ADP + H+ in the cytosol. Glycerate kinase (EC 2.7.1.31), no gene assigned.
- Glyoxylate + H+ + NADH => Glycolate + NAD+ in the cytosol. Glycolate dehydrogenase (NAD) (EC 1.1.1.79), encoded by WP_027379340.1.
Subsystem: Glyoxylate Metabolism

- 1124 H2O + Glycogen (n=1500 repeat units) (glc alpha 1,4/6 glc) => 750 D-Glucose + 375 Maltose in the extracellular space. Glycogen hydrolysis by samylases, encoded by WP_027378444.1.
Subsystem: Glycogen Metabolism

- Glycine + H2O + O2 => Glyoxylate + Hydrogen peroxide + Ammonium in the cytosol. Glycine oxidase (EC 1.4.3.19, 1.4.3.3), encoded by WP_027380004.1.
Subsystem: Glyoxylate and dicarboxylate metabolism

- 2 Reduced glutathione + Hydrogen peroxide => Oxidized glutathione + 2 H2O in the cytosol. Glutathione peridoxase (EC 1.11.1.9), encoded by WP_027381518.1.
- ATP + 2 H2O + 5-Oxoproline => ADP + L-Glutamate + H+ + Phosphate in the cytosol. 5-Oxoproline amidohydrolase (ATP-hydrolysing) (ir) (EC 3.5.2.9), no gene assigned.
Subsystem: Glutathione metabolism

- Hydroxymethylglutaryl CoA => Acetoacetate + Acetyl-CoA in the cytosol. Hydroxymethylglutaryl-CoA lyase (EC 4.1.3.4), encoded by WP_027381097.1.
Subsystem: Terpenoid backbone biosynthesis

- Acetyl-CoA + 20 H+ + 7 Malonyl-CoA + 14 NADPH => 7 CO2 + 8 CoA + 6 H2O + Hexadecanoate (n-C16:0) + 14 NADP+ in the cytosol. B-ketoacyl synthetase (palmitate, n-C16:0) (EC 2.3.1.85), encoded by WP_027378388.1 and WP_027380488.1.
Subsystem: Fatty acid elongation

- H2O + Laminaribiose => 2 D-Glucose in the cytosol. Laminaribiase, encoded by WP_027380556.1 or WP_027380667.1.
- 14 H2O + Laminarin (n=30 repeat units, beta -1,3 glc) => 15 Laminaribiose in the extracellular space. Laminarinase (extracellular), encoded by WP_027379495.1.
Subsystem: Laminarine Metabolism

- CoA + NAD+ + Propanal <=> H+ + NADH + Propanoyl-CoA in the cytosol. Methylmalonate-semialdehyde dehydrogenase (propanol) (EC 1.2.1.87), no gene assigned.
Subsystem: 1 2 Propanediol Catabolism

- H+ + NADPH + Menaquinone 6 => NADP+ + Menaquinol 6 in the cytosol. NADPHQR, encoded by WP_027379220.1.
Subsystem: Respiratory chain

- H+ + Nicotinate + 5-Phospho-alpha-D-ribose 1-diphosphate => Nicotinate D-ribonucleotide + Diphosphate in the cytosol. NAPRTase (EC 2.4.2.11), encoded by WP_027381285.1.
Subsystem: Nicotinate and nicotinamide metabolism

- H+ + Ammonia <=> Ammonium in the cytosol. Ammomnium proton dissociation, spontaneous (no gene).
Subsystem: Other

- ATP + H2O => ADP + H+ + Phosphate in the cytosol. Nucleoside-triphosphatase (ATP) (EC 3.6.4.9), encoded by WP_027379538.1 or WP_027379765.1 or WP_027380464.1.
- ATP + H2O => ADP + H+ + Phosphate in the cytosol. ATP maintenance requirement (EC 3.6.1.15, 3.6.1.3, 3.6.1.5), spontaneous (no gene).
Subsystem: Biomass and maintenance functions

- Nitrate + Reduced thioredoxin => H2O + Nitrite + Oxidized thioredoxin in the cytosol. NTRARz, encoded by WP_027379512.1.
Subsystem: Nitrite metabolism

- H2O + Phosphatidylethanolamine (dihexadecanoyl, n-C16:0) => 2-Acyl-sn-glycero-3-phosphoethanolamine (n-C16:0) + H+ + Hexadecanoate (n-C16:0) in the cytosol. PLIPA1E160 (EC 3.1.1.32), no gene assigned.
- H2O + Phosphatidylethanolamine (dioctadecanoyl, n-C18:0) => 2-Acyl-sn-glycero-3-phosphoethanolamine (n-C18:0) + H+ + Octadecanoate (n-C18:0) in the cytosol. PLIPA1E180 (EC 3.1.1.32), no gene assigned.
Subsystem: Fatty Acid Metabolism

- ATP + Diphosphate => ADP + Inorganic triphosphate in the cytosol. Polyphosphate kinase, encoded by WP_027379766.1 or WP_027379860.1.
- ATP + Phosphate => ADP + Diphosphate in the cytosol. Polyphosphate kinase, encoded by WP_027379766.1 or WP_027379860.1.
Subsystem: Respiration

- O2 + Pyridoxine => Hydrogen peroxide + Pyridoxal in the cytosol. Pyridoxine oxidase (EC 1.4.3.5), encoded by WP_027379881.1.
Subsystem: Vitamin B6 metabolism

- 2 Hydrogen peroxide + Pyridoxamine => 2 H2O + Ammonium + 0.5 O2 + Pyridoxal in the cytosol. Pyridoxal oxidase (EC 1.4.3.5), encoded by WP_027379881.1.
Subsystem: Pyridoxine Metabolism

- H2O + Raffinose => D-Fructose + Melibiose in the periplasm. Raffinose hydrolase (EC 3.2.1.26), no gene assigned.
Subsystem: Alternate Carbon source

- H+ [extracellular space] + Ribitol [extracellular space] => H+ [cytosol] + Ribitol [cytosol]. Ribitol transport in via proton symporter, no gene assigned.
- NAD+ + Ribitol <=> H+ + NADH + D-Ribulose in the cytosol. Ribitol dehydrogenase (EC 1.1.1.56), encoded by WP_027379348.1.
Subsystem: Pentose and glucuronate interconversions

- H+ [extracellular space] + D-Sorbitol [extracellular space] => H+ [cytosol] + D-Sorbitol [cytosol]. D sorbitol transport in via proton symport, encoded by WP_027379632.1.
Subsystem: Secondary transporters

- D-Fructose 6-phosphate + UDPglucose => H+ + Sucrose 6-phosphate + UDP in the cytosol. Sucrose phosphate synthase (EC 2.4.1.14), encoded by WP_027379612.1.
Subsystem: Glycogen and sucrose metabolism

- DTDP-L-rhamnose + NADP+ <=> DTDP-4-dehydro-6-deoxy-L-mannose + H+ + NADPH in the cytosol. DTDP-4-dehydrorhamnose reductase (EC 1.1.1.133), encoded by WP_027378948.1.
Subsystem: Lipopolysaccharide biosynthesis

- Hydrogen peroxide + Reduced thioredoxin => 2 H2O + Oxidized thioredoxin in the cytosol. Hydrogen peroxide reductase (thioredoxin) (EC 1.11.1.16), encoded by (WP_027378596.1 and WP_027379107.1) or (WP_027380588.1 and WP_081414002.1).
Subsystem: Cofactor and Prosthetic Group Metabolism